Photosynthesis > photophosphorylation > photosystem I > assembly and maintenance > assembly factor (HCF101)
Helianthus annuus, MapMan bin assignment (PLAZA 5.0)

Identifier: 1.1.4.3.1
Parent bin: Photosynthesis > photophosphorylation > photosystem I > assembly and maintenance

Genes assigned to this bin (1):
- HanXRQChr05g0137991
